Butanoate metabolism - Caproiciproducens sp. NJN-50
KEGG pathway capr00650
Organism: Caproiciproducens sp. NJN-50 (Prokaryotes > Bacteria > Clostridia > Caproiciproducens)
Projected from a reference pathway through KEGG orthologs, so not all of it need apply to this organism.
Class: Metabolism > Carbohydrate metabolism

Reactions:
* Acetyl-CoA <=> Acetoacetyl-CoA. 2 Acetyl-CoA <=> CoA + Acetoacetyl-CoA (R00238, EC 2.3.1.9). Catalysed by acetyl-CoA C-acetyltransferase: EQM14_03075, EQM14_06420, EQM14_12285.
* Succinate <=> Fumarate. Quinone + Succinate <=> Hydroquinone + Fumarate (R02164, EC 1.3.5.1). Catalysed by succinate dehydrogenase flavoprotein subunit: EQM14_09225; succinate dehydrogenase iron-sulfur subunit: EQM14_09220.
* Pyruvate => (S)-2-Acetolactate. (S)-2-Acetolactate + CO2 <=> 2 Pyruvate (R00226, EC 2.2.1.6). Catalysed by acetolactate synthase I/II/III large subunit: ilvB (EQM14_00230), EQM14_05340, ilvB (EQM14_14445); acetolactate synthase I/III small subunit: ilvN (EQM14_00235).
* Pyruvate => Acetyl-CoA. 2 Reduced ferredoxin + Acetyl-CoA + CO2 + 2 H+ <=> 2 Oxidized ferredoxin + Pyruvate + CoA (R01196, EC 1.2.7.1, 1.2.7.11). Catalysed by 2-oxoglutarate/2-oxoacid ferredoxin oxidoreductase subunit alpha: EQM14_00430; 2-oxoglutarate/2-oxoacid ferredoxin oxidoreductase subunit beta: EQM14_00435; pyruvate-ferredoxin/flavodoxin oxidoreductase: nifJ (EQM14_09370), nifJ (EQM14_09995), nifJ (EQM14_15555).
* Butanoyl-CoA => Crotonoyl-CoA. Butanoyl-CoA + FAD <=> FADH2 + Crotonoyl-CoA (R01175, EC 1.3.8.1). Catalysed by butyryl-CoA dehydrogenase: EQM14_06435.
* Crotonoyl-CoA <=> (S)-3-Hydroxybutanoyl-CoA. (S)-3-Hydroxybutanoyl-CoA <=> Crotonoyl-CoA + H2O (R03026, EC 4.2.1.150). Catalysed by short-chain-enoyl-CoA hydratase: EQM14_03840, EQM14_04495, EQM14_04565, EQM14_06425.
* (S)-3-Hydroxybutanoyl-CoA <=> Acetoacetyl-CoA. (S)-3-Hydroxybutanoyl-CoA + NADP+ <=> Acetoacetyl-CoA + NADPH + H+ (R01976, EC 1.1.1.157). Catalysed by 3-hydroxybutyryl-CoA dehydrogenase: EQM14_05255, EQM14_06430, EQM14_09985.
* (R)-3-Hydroxybutanoyl-CoA <=> Crotonoyl-CoA. (R)-3-Hydroxybutanoyl-CoA <=> Crotonoyl-CoA + H2O (R03027, EC 4.2.1.55). Catalysed by 3-hydroxybutyryl-CoA dehydratase: EQM14_03090.
* Vinylacetyl-CoA <=> Crotonoyl-CoA (R03031, EC 5.3.3.3). Catalysed by 4-hydroxybutyryl-CoA dehydratase / vinylacetyl-CoA-Delta-isomerase: EQM14_06625, EQM14_09375, EQM14_10020.
* 2-Hydroxyglutarate <=> 2-Hydroxyglutaryl-CoA. Acetyl-CoA + 2-Hydroxyglutarate <=> Acetate + 2-Hydroxyglutaryl-CoA (R04000, EC 2.8.3.12). Catalysed by glutaconate CoA-transferase, subunit A: EQM14_00445, EQM14_12265; glutaconate CoA-transferase, subunit B: EQM14_00450, EQM14_12260.
* Glutaconyl-1-CoA => Crotonoyl-CoA. Glutaconyl-1-CoA <=> Crotonoyl-CoA + CO2 (R03028, EC 7.2.4.5). Catalysed by glutaconyl-CoA decarboxylase subunit alpha: EQM14_12255; carboxybiotin decarboxylase: EQM14_07110, EQM14_12270, EQM14_14360; glutaconyl-CoA/methylmalonyl-CoA decarboxylase subunit gamma: EQM14_06280, EQM14_12275; glutaconyl-CoA/methylmalonyl-CoA decarboxylase subunit delta: EQM14_07105, EQM14_12280.
* 4-Hydroxybutanoic acid <=> 4-Hydroxybutyryl-CoA. 4-Hydroxybutanoic acid + Acetyl-CoA <=> 4-Hydroxybutyryl-CoA + Acetate (R05336, EC 2.8.3.-). Catalysed by 4-hydroxybutyrate CoA-transferase: EQM14_06640.
* 4-Hydroxybutyryl-CoA <=> Crotonoyl-CoA. 4-Hydroxybutyryl-CoA <=> Crotonoyl-CoA + H2O (R10782, EC 4.2.1.120). Catalysed by 4-hydroxybutyryl-CoA dehydratase / vinylacetyl-CoA-Delta-isomerase: EQM14_06625, EQM14_09375, EQM14_10020.

Compounds on the reference map, across all species:
Pyruvate; Acetyl-CoA; L-Glutamate; 2-Oxoglutarate; Succinate; Succinyl-CoA; Fumarate; Methanol; Butanoyl-CoA; Acetoacetate; Acetone; Succinate semialdehyde; Butanoic acid; Acetoacetyl-CoA; 4-Aminobutanoate; (S)-3-Hydroxy-3-methylglutaryl-CoA; (R)-Malate; Diacetyl; (R)-Acetoin; Crotonoyl-CoA; 4-Hydroxybutanoic acid; (R)-3-Hydroxybutanoate; (S)-3-Hydroxybutanoyl-CoA; Maleic acid; Butanal; (S)-Acetoin; Propan-2-ol; Vinylacetyl-CoA; Glutaconyl-1-CoA; Butanoylphosphate; 2-Hydroxyglutarate; (R,R)-Butane-2,3-diol; (S,S)-Butane-2,3-diol; 2-Hydroxyglutaryl-CoA; (R)-3-Hydroxybutanoyl-CoA; (R)-3-((R)-3-Hydroxybutanoyloxy)butanoate; (S)-2-Acetolactate; 1-Butanol; Poly-beta-hydroxybutyrate; 3-Butynoate; 3-Butyn-1-al; 3-Butyn-1-ol; 4-Hydroxybutyryl-CoA; Methyl acetate; meso-2,3-Butanediol; Propane; Butane

Related pathways:
* Glycolysis / Gluconeogenesis; Citrate cycle (TCA cycle); Alanine, aspartate and glutamate metabolism; Arginine and proline metabolism; Pyruvate metabolism; Vitamin B6 metabolism
